cyanide degradation

Organism: Zea mays CML69
Source: MaizeGDB_E2P2_CML69 E2P2 pathway table (computationally predicted pathway/genome database)

Reaction steps:
1. L-cysteine + hydrogen cyanide => hydrogen sulfide + 3-cyano-L-alanine + H+ (EC 4.4.1.9; L-3-CYANOALANINE-SYNTHASE-RXN)
   enzyme: L-3-cyanoalanine synthase, encoded by Zm00020ab089710

Genes (1): Zm00020ab089710

Identifier: P401-PWY
Pathway class: Degradation/Utilization/Assimilation - Other
Linked pathways: 3-cyano-L-alanine -> cyanide detoxification I; hydrogen cyanide -> ethylene biosynthesis I (plants)
Evidence in the reference record: experimental
References: PMID 10889265, 16593463, 5784950

Summary (from the reference record of this pathway):
General background: Cyanide is a byproduct of the biosynthesis of the plant hormone ethylene. The oxidation of the immediate precursor of ethylene, i.e. 1-aminocyclopropane-1-carboxylic acid produces cyanide which is converted to β-cyanoalanine [PMID 16593463] which is channeled towards asparagine biosynthesis (see cyanide detoxification I). β-cyanoalanine has also been found to be an effective defense molecule against a variety of predators [PMID 5784950]. About the pathway: Because of the catalytic activity of β-cyanoalanine synthase cyanide does not accumulate in plants but is metabolized and directed towards the formation of L-asparagine. The enzyme catalyzing the formation of the non-protein amino acid beta-cyanoalanine from cysteine and cyanide, i.e. β-cyanoalanine synthase has been partially purified and characterized in spinach and <Arabidopsis thaliana [PMID 10889265].
